A KEGG organism pathway
Organism: Pantoea vagans C9-1 (Prokaryotes > Bacteria > Enterobacteria > Pantoea)
Projected from a reference pathway through KEGG orthologs, so not all of it need apply to this organism.

[Reaction sequence 1 (genes listed for only part of it)]
(1) GTP => Formamidopyrimidine nucleoside triphosphate. GTP + H2O <=> Formamidopyrimidine nucleoside triphosphate (R00428, EC 3.5.4.16). Catalysed by GTP cyclohydrolase IA: folE (Pvag_2029).
(2) Formamidopyrimidine nucleoside triphosphate => 2,5-Diaminopyrimidine nucleoside triphosphate. Formamidopyrimidine nucleoside triphosphate + H2O <=> 2,5-Diaminopyrimidine nucleoside triphosphate + Formate (R05046, EC 3.5.4.16). Catalysed by GTP cyclohydrolase IA: folE.
(3) 2,5-Diaminopyrimidine nucleoside triphosphate <=> 2,5-Diamino-6-(5'-triphosphoryl-3',4'-trihydroxy-2'-oxopentyl)-amino-4-oxopyrimidine (R05048, EC 3.5.4.16). Catalysed by GTP cyclohydrolase IA: folE.
(4) 2,5-Diamino-6-(5'-triphosphoryl-3',4'-trihydroxy-2'-oxopentyl)-amino-4-oxopyrimidine => 7,8-Dihydroneopterin 3'-triphosphate. 7,8-Dihydroneopterin 3'-triphosphate + H2O <=> 2,5-Diamino-6-(5'-triphosphoryl-3',4'-trihydroxy-2'-oxopentyl)-amino-4-oxopyrimidine (R04639, EC 3.5.4.16). Catalysed by GTP cyclohydrolase IA: folE.
(5) 7,8-Dihydroneopterin 3'-triphosphate => Dihydroneopterin phosphate. 7,8-Dihydroneopterin 3'-triphosphate + H2O <=> Dihydroneopterin phosphate + Diphosphate (R04638, EC 3.6.1.67). Catalysed by dihydroneopterin triphosphate diphosphatase: ntpA (Pvag_1670).
(6) Dihydroneopterin phosphate => 7,8-Dihydroneopterin. Reaction R04621. No gene is listed for this step.
(7) 7,8-Dihydroneopterin => 6-(Hydroxymethyl)-7,8-dihydropterin. 7,8-Dihydroneopterin <=> Glycolaldehyde + 6-(Hydroxymethyl)-7,8-dihydropterin (R03504, EC 4.1.2.25). Catalysed by 7,8-dihydroneopterin aldolase/epimerase/oxygenase: folB (Pvag_2663).
(8) 6-(Hydroxymethyl)-7,8-dihydropterin => 6-Hydroxymethyl-7,8-dihydropterin diphosphate. ATP + 6-(Hydroxymethyl)-7,8-dihydropterin <=> AMP + 6-Hydroxymethyl-7,8-dihydropterin diphosphate (R03503, EC 2.7.6.3). Catalysed by 2-amino-4-hydroxy-6-hydroxymethyldihydropteridine diphosphokinase: folK (Pvag_0180).
(9) From the product of step 7: 6-(Hydroxymethyl)-7,8-dihydropterin => Dihydropteroate. 6-(Hydroxymethyl)-7,8-dihydropterin + 4-Aminobenzoate <=> Dihydropteroate + H2O (R03066, EC 2.5.1.15). Catalysed by dihydropteroate synthase: folP (Pvag_3672).
(10) From the product of step 8: 6-Hydroxymethyl-7,8-dihydropterin diphosphate => Dihydropteroate. 6-Hydroxymethyl-7,8-dihydropterin diphosphate + 4-Aminobenzoate <=> Diphosphate + Dihydropteroate (R03067, EC 2.5.1.15). Catalysed by dihydropteroate synthase: folP.
(11) Dihydropteroate => Dihydrofolate. ATP + Dihydropteroate + L-Glutamate <=> ADP + Orthophosphate + Dihydrofolate (R02237, EC 6.3.2.12, 6.3.2.17). Catalysed by dihydrofolate synthase / folylpolyglutamate synthase: folC (Pvag_2125).
(12) Dihydrofolate <=> Tetrahydrofolate. Tetrahydrofolate + NAD+ <=> Dihydrofolate + NADH + H+ (R00936, EC 1.5.1.3). Catalysed by dihydrofolate reductase: folA (Pvag_0087). Alternatively: Tetrahydrofolate + NADP+ <=> Dihydrofolate + NADPH + H+ (R00939, EC 1.5.1.3). Catalysed by dihydrofolate reductase: folA.

[Reaction sequence 2]
(1) GTP => Formamidopyrimidine nucleoside triphosphate. Reaction R00428 (folE), as in step 1 of reaction sequence 1.
(2) Formamidopyrimidine nucleoside triphosphate => 2,5-Diaminopyrimidine nucleoside triphosphate. Reaction R05046 (folE), as in step 2 of reaction sequence 1.
(3) 2,5-Diaminopyrimidine nucleoside triphosphate => 2,5-Diamino-6-(5'-triphosphoryl-3',4'-trihydroxy-2'-oxopentyl)-amino-4-oxopyrimidine. Reaction R05048 (folE), as in step 3 of reaction sequence 1.
(4) 2,5-Diamino-6-(5'-triphosphoryl-3',4'-trihydroxy-2'-oxopentyl)-amino-4-oxopyrimidine => 7,8-Dihydroneopterin 3'-triphosphate. Reaction R04639 (folE), as in step 4 of reaction sequence 1.
(5) 7,8-Dihydroneopterin 3'-triphosphate => 6-Carboxy-5,6,7,8-tetrahydropterin. 7,8-Dihydroneopterin 3'-triphosphate + H2O <=> 6-Carboxy-5,6,7,8-tetrahydropterin + Acetaldehyde + Triphosphate (R09959, EC 4.1.2.50). Catalysed by 6-pyruvoyltetrahydropterin/6-carboxytetrahydropterin synthase: ygcM (Pvag_2456).
(6) 6-Carboxy-5,6,7,8-tetrahydropterin => 7-Carboxy-7-carbaguanine. 6-Carboxy-5,6,7,8-tetrahydropterin <=> 7-Carboxy-7-carbaguanine + Ammonia (R10002, EC 4.3.99.3). Catalysed by 7-carboxy-7-deazaguanine synthase: ygcF (Pvag_2457).
(7) 7-Carboxy-7-carbaguanine => 7-Cyano-7-carbaguanine. 2 ATP + Ammonia + 7-Carboxy-7-carbaguanine <=> 2 AMP + 2 Diphosphate + 7-Cyano-7-carbaguanine (R09978, EC 6.3.4.20). Catalysed by 7-cyano-7-deazaguanine synthase: ybaX (Pvag_0384).
(8) 7-Cyano-7-carbaguanine => 7-Aminomethyl-7-carbaguanine. 7-Aminomethyl-7-carbaguanine + 2 NADP+ <=> 7-Cyano-7-carbaguanine + 2 NADPH + 2 H+ (R07605, EC 1.7.1.13). Catalysed by 7-cyano-7-deazaguanine reductase: yqcD (Pvag_2475).

[Reaction sequence 3]
(1) GTP => (8S)-3',8-Cyclo-7,8-dihydroguanosine 5'-triphosphate. GTP + S-Adenosyl-L-methionine + Reduced acceptor <=> (8S)-3',8-Cyclo-7,8-dihydroguanosine 5'-triphosphate + 5'-Deoxyadenosine + L-Methionine + Acceptor (R09394, EC 4.1.99.22). Catalysed by GTP 3',8-cyclase: moaA (Pvag_0597).
(2) (8S)-3',8-Cyclo-7,8-dihydroguanosine 5'-triphosphate => Precursor Z. (8S)-3',8-Cyclo-7,8-dihydroguanosine 5'-triphosphate + H2O <=> Precursor Z + Diphosphate (R11372, EC 4.6.1.17). Catalysed by cyclic pyranopterin monophosphate synthase: moaC (Pvag_0599).
(3) Precursor Z => Molybdopterin. Precursor Z + 2 Thiocarboxy-[sulfur-carrier protein] <=> Molybdopterin + 2 Sulfur-carrier protein (R09395, EC 2.8.1.12). Catalysed by molybdopterin synthase catalytic subunit: moaE (Pvag_0601).
(4) Molybdopterin => Adenylated molybdopterin. ATP + Molybdopterin <=> Diphosphate + Adenylated molybdopterin (R09726, EC 2.7.7.75). Catalysed by molybdopterin adenylyltransferase: moaB (Pvag_0598); molybdopterin adenylyltransferase: mog (Pvag_0068).
(5) Adenylated molybdopterin => Molybdoenzyme molybdenum cofactor. Adenylated molybdopterin + Molybdate <=> Molybdoenzyme molybdenum cofactor + AMP + H2O (R09735, EC 2.10.1.1). Catalysed by molybdopterin molybdotransferase: moeA (Pvag_0674).

[Further reactions]
  GTP => 2,5-Diamino-6-(5-phospho-D-ribosylamino)pyrimidin-4(3H)-one. GTP + 4 H2O <=> Formate + 2,5-Diamino-6-(5-phospho-D-ribosylamino)pyrimidin-4(3H)-one + 2 Orthophosphate (R00425, EC 3.5.4.25). Catalysed by GTP cyclohydrolase II: ribA (Pvag_1491).
  7,8-Dihydroneopterin 3'-triphosphate => 6-Pyruvoyltetrahydropterin. 7,8-Dihydroneopterin 3'-triphosphate <=> 6-Pyruvoyltetrahydropterin + Triphosphate (R04286, EC 4.2.3.12). Catalysed by 6-pyruvoyltetrahydropterin/6-carboxytetrahydropterin synthase: ygcM.
  7,8-Dihydroneopterin => 7,8-Dihydroxanthopterin. 7,8-Dihydroneopterin + Oxygen <=> 7,8-Dihydroxanthopterin + Formate + Glycolaldehyde (R11037, EC 1.13.11.81). Catalysed by 7,8-dihydroneopterin aldolase/epimerase/oxygenase: folB.
  7,8-Dihydroneopterin <=> 7,8-Dihydromonapterin (R11073, EC 5.1.99.8). Catalysed by 7,8-dihydroneopterin aldolase/epimerase/oxygenase: folB.
  Dihydrofolate <=> Folate. Dihydrofolate + NAD+ <=> Folate + NADH + H+ (R02235, EC 1.5.1.3). Catalysed by dihydrofolate reductase: folA.
  Folate => Tetrahydrofolate. Tetrahydrofolate + 2 NAD+ <=> Folate + 2 NADH + 2 H+ (R00937, EC 1.5.1.3). Catalysed by dihydrofolate reductase: folA.
  Tetrahydrofolate <=> THF-L-glutamate. ATP + Tetrahydrofolate + L-Glutamate <=> ADP + Orthophosphate + THF-L-glutamate (R00942, EC 6.3.2.17). Catalysed by dihydrofolate synthase / folylpolyglutamate synthase: folC.
  Folate => Tetrahydrofolate. Tetrahydrofolate + 2 NADP+ <=> Folate + 2 NADPH + 2 H+ (R00940, EC 1.5.1.3). Catalysed by dihydrofolate reductase: folA.
  Dihydrofolate <=> Folate. Dihydrofolate + NADP+ <=> Folate + NADPH + H+ (R02236, EC 1.5.1.3). Catalysed by dihydrofolate reductase: folA.
  7,8-Dihydrobiopterin => Tetrahydrobiopterin. Tetrahydrobiopterin + NADP+ <=> 7,8-Dihydrobiopterin + NADPH + H+ (R11765, EC 1.5.1.3). Catalysed by dihydrofolate reductase: folA.
  Molybdoenzyme molybdenum cofactor => Guanylyl molybdenum cofactor. Molybdoenzyme molybdenum cofactor + GTP <=> Guanylyl molybdenum cofactor + Diphosphate (R11581, EC 2.7.7.77). Catalysed by molybdenum cofactor guanylyltransferase: mobA (Pvag_3233).
  Molybdoenzyme molybdenum cofactor => Cytidylyl molybdenum cofactor. Molybdoenzyme molybdenum cofactor + CTP <=> Cytidylyl molybdenum cofactor + Diphosphate (R11582, EC 2.7.7.76). Catalysed by molybdenum cofactor cytidylyltransferase: Pvag_pPag30475.
  Chorismate => 4-Amino-4-deoxychorismate. Chorismate + L-Glutamine <=> 4-Amino-4-deoxychorismate + L-Glutamate (R01716, EC 2.6.1.85). Catalysed by para-aminobenzoate synthetase component II: pabA (Pvag_2923); para-aminobenzoate synthetase component I: pabB (Pvag_1585).
  4-Amino-4-deoxychorismate => 4-Aminobenzoate. 4-Amino-4-deoxychorismate <=> 4-Aminobenzoate + Pyruvate (R05553, EC 4.1.3.38). Catalysed by 4-amino-4-deoxychorismate lyase: pabC (Pvag_0897).
  THF-polyglutamate <=> THF-polyglutamate. ATP + THF-polyglutamate(n) + L-Glutamate <=> ADP + Orthophosphate + THF-polyglutamate(n+1) (R04241, EC 6.3.2.17). Catalysed by dihydrofolate synthase / folylpolyglutamate synthase: folC.

[Compounds on the reference map, across all species]
GTP; Tetrahydrofolate; 5-Phospho-alpha-D-ribose 1-diphosphate; 4-Hydroxybenzoate; Chorismate; Glycolaldehyde; Dihydrobiopterin; Tetrahydrobiopterin; Dihydrofolate; Folate; 4-Aminobenzoate; Sepiapterin; Dihydropteroate; 5,6,7,8-Tetrahydromethanopterin; 6-(Hydroxymethyl)-7,8-dihydropterin; 2,5-Diamino-6-(5-phospho-D-ribosylamino)pyrimidin-4(3H)-one; Pyrimidodiazepine; 7,8-Dihydrobiopterin; THF-polyglutamate; 6-Pyruvoyltetrahydropterin; 6-Lactoyl-5,6,7,8-tetrahydropterin; 6-Hydroxymethyl-7,8-dihydropterin diphosphate; 7,8-Dihydroneopterin; 7,8-Dihydroneopterin 3'-triphosphate; Formamidopyrimidine nucleoside triphosphate; 2,5-Diaminopyrimidine nucleoside triphosphate; Molybdopterin; Dihydroneopterin phosphate; Neopterin; 7,8-Dihydromethanopterin; 2,5-Diamino-6-(5'-triphosphoryl-3',4'-trihydroxy-2'-oxopentyl)-amino-4-oxopyrimidine; Biopterin; THF-L-glutamate; 4-Amino-4-deoxychorismate; 4a-Hydroxytetrahydrobiopterin; 7-Cyano-7-carbaguanine; 7-Aminomethyl-7-carbaguanine; Molybdoenzyme molybdenum cofactor; Precursor Z; Tetrahydrosarcinapterin; Adenylated molybdopterin; Guanylyl molybdenum cofactor; 6-Carboxy-5,6,7,8-tetrahydropterin; 7-Carboxy-7-carbaguanine; L-threo-Tetrahydrobiopterin; 4-(beta-D-Ribofuranosyl)aniline 5'-phosphate; N-[(7,8-Dihydropterin-6-yl)methyl]-4-(beta-D-ribofuranosyl)aniline 5'-phosphate; 7,8-Dihydroneopterin 2'-phosphate; 7,8-Dihydroneopterin 2',3'-cyclic phosphate; 5,6,7,8-Tetrahydromonapterin; 7,8-Dihydromonapterin; 7,8-Dihydroxanthopterin; 7,8-Dihydromonapterin 3'-triphosphate; 4-(beta-D-Ribofuranosyl)phenol 5'-phosphate; (8S)-3',8-Cyclo-7,8-dihydroguanosine 5'-triphosphate; Cytidylyl molybdenum cofactor; Thio-molybdenum cofactor; 6-(1'-Hydroxy-2'-oxopropyl)-tetrahydropterin

The pathway described above: Folate biosynthesis - Pantoea vagans C9-1
KEGG pathway pva00790
Class: Metabolism > Metabolism of cofactors and vitamins

[Modules complete in this genome]
  Tetrahydrofolate biosynthesis, GTP => THF (M00126)
  Molybdenum cofactor biosynthesis, GTP => molybdenum cofactor (M00880)
  PreQ1 biosynthesis, GTP => 7-Aminomethyl-7-deazaguanine (M00988)

[Related pathways]
  Purine metabolism; Benzoate degradation; Phenylalanine, tyrosine and tryptophan biosynthesis; One carbon pool by folate; Methane metabolism
